Phosphatidylcholine biosynthesis in Pantherophis guttatus

Class: Phospholipid metabolism. Proteins placed by automatic annotation (unreviewed entries).

Sub-pathway: phosphatidylcholine from phosphocholine
Step 1 of 2: choline-phosphate cytidylyltransferase (EC 2.7.7.15). Genes: PCYT1B (A0A6P9D0J2)
  phosphocholine + CTP + H(+) = CDP-choline + diphosphate [RHEA:18997]

Not placed at a step:
Member: phosphatidylethanolamine N-methyltransferase (EC 2.1.1.17); phosphatidyl-N-methylethanolamine N-methyltransferase (EC 2.1.1.71). Genes: PEMT (A0A6P9DNA7)
  a 1,2-diacyl-sn-glycero-3-phosphoethanolamine + S-adenosyl-L-methionine = a 1,2-diacyl-sn-glycero-3-phospho-N-methylethanolamine + S-adenosyl-L-homocysteine + H(+) [RHEA:11164]
  a 1,2-diacyl-sn-glycero-3-phospho-N-methylethanolamine + S-adenosyl-L-methionine = a 1,2-diacyl-sn-glycero-3-phospho-N,N-dimethylethanolamine + S-adenosyl-L-homocysteine + H(+) [RHEA:32735]
  a 1,2-diacyl-sn-glycero-3-phospho-N,N-dimethylethanolamine + S-adenosyl-L-methionine = a 1,2-diacyl-sn-glycero-3-phosphocholine + S-adenosyl-L-homocysteine + H(+) [RHEA:32739]
  1-hexadecanoyl-2-(4Z,7Z,10Z,13Z,16Z,19Z-docosahexaenoyl)-sn-glycero-3-phospho-N-methylethanolamine + S-adenosyl-L-methionine = 1-hexadecanoyl-2-(4Z,7Z,10Z,13Z,16Z,19Z-docosahexaenoyl)-sn-glycero-3-phospho-N,N-dimethylethanolamine + S-adenosyl-L-homocysteine + H(+) [RHEA:70767]
  1,2-di-(9Z,12Z,15Z-octadecatrienoyl)-sn-glycero-3-phospho-N,N-dimethylethanolamine + S-adenosyl-L-methionine = 1,2-di-(9Z,12Z,15Z-octadecatrienoyl)-sn-glycero-3-phosphocholine + S-adenosyl-L-homocysteine + H(+) [RHEA:70759]
  1,2-di-(9Z-octadecenoyl)-sn-glycero-3-phosphoethanolamine + S-adenosyl-L-methionine = 1,2-di-(9Z-octadecenoyl)-sn-glycero-3-phospho-N-methylethanolamine + S-adenosyl-L-homocysteine + H(+) [RHEA:70619]
  1,2-di-(9Z,12Z-octadecadienoyl)-sn-glycero-3-phospho-N,N-dimethylethanolamine + S-adenosyl-L-methionine = 1,2-di-(9Z,12Z-octadecadienoyl)-sn-glycero-3-phosphocholine + S-adenosyl-L-homocysteine + H(+) [RHEA:70747]
  1,2-di-(9Z-octadecenoyl)-sn-glycero-3-phospho-N-methylethanolamine + S-adenosyl-L-methionine = 1,2-di-(9Z-octadecenoyl)-sn-glycero-3-phospho-N,N-dimethylethanolamine + S-adenosyl-L-homocysteine + H(+) [RHEA:46112]
  1,2-di-(9Z,12Z-octadecadienoyl)-sn-glycero-3-phospho-N-methylethanolamine + S-adenosyl-L-methionine = 1,2-di-(9Z,12Z-octadecadienoyl)-sn-glycero-3-phospho-N,N-dimethylethanolamine + S-adenosyl-L-homocysteine + H(+) [RHEA:70743]
  1,2-di-(9Z,12Z,15Z-octadecatrienoyl)-sn-glycero-3-phosphoethanolamine + S-adenosyl-L-methionine = 1,2-di-(9Z,12Z,15Z-octadecatrienoyl)-sn-glycero-3-phospho-N-methylethanolamine + S-adenosyl-L-homocysteine + H(+) [RHEA:70751]
  1,2-di-(9Z,12Z,15Z-octadecatrienoyl)-sn-glycero-3-phospho-N-methylethanolamine + S-adenosyl-L-methionine = 1,2-di-(9Z,12Z,15Z-octadecatrienoyl)-sn-glycero-3-phospho-N,N-dimethylethanolamine + S-adenosyl-L-homocysteine + H(+) [RHEA:70755]
  1-hexadecanoyl-2-(4Z,7Z,10Z,13Z,16Z,19Z-docosahexaenoyl)-sn-glycero-3-phospho-N,N-dimethylethanolamine + S-adenosyl-L-methionine = 1-hexadecanoyl-2-(4Z,7Z,10Z,13Z,16Z,19Z-docosahexaenoyl)-sn-glycero-3-phosphocholine + S-adenosyl-L-homocysteine + H(+) [RHEA:70771]
  1-hexadecanoyl-2-(4Z,7Z,10Z,13Z,16Z,19Z-docosahexaenoyl)-sn-glycero-3-phosphoethanolamine + S-adenosyl-L-methionine = 1-hexadecanoyl-2-(4Z,7Z,10Z,13Z,16Z,19Z-docosahexaenoyl)-sn-glycero-3-phospho-N-methylethanolamine + S-adenosyl-L-homocysteine + H(+) [RHEA:70763]
  1,2-di-(9Z,12Z-octadecadienoyl)-sn-glycero-3-phosphoethanolamine + S-adenosyl-L-methionine = 1,2-di-(9Z,12Z-octadecadienoyl)-sn-glycero-3-phospho-N-methylethanolamine + S-adenosyl-L-homocysteine + H(+) [RHEA:70739]
  1,2-di-(9Z-octadecenoyl)-sn-glycero-3-phospho-N,N-dimethylethanolamine + S-adenosyl-L-methionine = 1,2-di-(9Z-octadecenoyl)-sn-glycero-3-phosphocholine + S-adenosyl-L-homocysteine + H(+) [RHEA:70623]
Member: phosphatidylethanolamine N-methyltransferase (EC 2.1.1.17); phosphatidyl-N-methylethanolamine N-methyltransferase (EC 2.1.1.71). Genes: PEMT (A0A6P9E287)
  a 1,2-diacyl-sn-glycero-3-phosphoethanolamine + S-adenosyl-L-methionine = a 1,2-diacyl-sn-glycero-3-phospho-N-methylethanolamine + S-adenosyl-L-homocysteine + H(+) [RHEA:11164]
  a 1,2-diacyl-sn-glycero-3-phospho-N,N-dimethylethanolamine + S-adenosyl-L-methionine = a 1,2-diacyl-sn-glycero-3-phosphocholine + S-adenosyl-L-homocysteine + H(+) [RHEA:32739]
  a 1,2-diacyl-sn-glycero-3-phospho-N-methylethanolamine + S-adenosyl-L-methionine = a 1,2-diacyl-sn-glycero-3-phospho-N,N-dimethylethanolamine + S-adenosyl-L-homocysteine + H(+) [RHEA:32735]
  1,2-di-(9Z-octadecenoyl)-sn-glycero-3-phospho-N-methylethanolamine + S-adenosyl-L-methionine = 1,2-di-(9Z-octadecenoyl)-sn-glycero-3-phospho-N,N-dimethylethanolamine + S-adenosyl-L-homocysteine + H(+) [RHEA:46112]
  1,2-di-(9Z,12Z-octadecadienoyl)-sn-glycero-3-phospho-N,N-dimethylethanolamine + S-adenosyl-L-methionine = 1,2-di-(9Z,12Z-octadecadienoyl)-sn-glycero-3-phosphocholine + S-adenosyl-L-homocysteine + H(+) [RHEA:70747]
  1-hexadecanoyl-2-(4Z,7Z,10Z,13Z,16Z,19Z-docosahexaenoyl)-sn-glycero-3-phosphoethanolamine + S-adenosyl-L-methionine = 1-hexadecanoyl-2-(4Z,7Z,10Z,13Z,16Z,19Z-docosahexaenoyl)-sn-glycero-3-phospho-N-methylethanolamine + S-adenosyl-L-homocysteine + H(+) [RHEA:70763]
  1,2-di-(9Z,12Z,15Z-octadecatrienoyl)-sn-glycero-3-phospho-N,N-dimethylethanolamine + S-adenosyl-L-methionine = 1,2-di-(9Z,12Z,15Z-octadecatrienoyl)-sn-glycero-3-phosphocholine + S-adenosyl-L-homocysteine + H(+) [RHEA:70759]
  1,2-di-(9Z,12Z-octadecadienoyl)-sn-glycero-3-phosphoethanolamine + S-adenosyl-L-methionine = 1,2-di-(9Z,12Z-octadecadienoyl)-sn-glycero-3-phospho-N-methylethanolamine + S-adenosyl-L-homocysteine + H(+) [RHEA:70739]
  1,2-di-(9Z,12Z,15Z-octadecatrienoyl)-sn-glycero-3-phospho-N-methylethanolamine + S-adenosyl-L-methionine = 1,2-di-(9Z,12Z,15Z-octadecatrienoyl)-sn-glycero-3-phospho-N,N-dimethylethanolamine + S-adenosyl-L-homocysteine + H(+) [RHEA:70755]
  1,2-di-(9Z-octadecenoyl)-sn-glycero-3-phospho-N,N-dimethylethanolamine + S-adenosyl-L-methionine = 1,2-di-(9Z-octadecenoyl)-sn-glycero-3-phosphocholine + S-adenosyl-L-homocysteine + H(+) [RHEA:70623]
  1,2-di-(9Z,12Z,15Z-octadecatrienoyl)-sn-glycero-3-phosphoethanolamine + S-adenosyl-L-methionine = 1,2-di-(9Z,12Z,15Z-octadecatrienoyl)-sn-glycero-3-phospho-N-methylethanolamine + S-adenosyl-L-homocysteine + H(+) [RHEA:70751]
  1-hexadecanoyl-2-(4Z,7Z,10Z,13Z,16Z,19Z-docosahexaenoyl)-sn-glycero-3-phospho-N,N-dimethylethanolamine + S-adenosyl-L-methionine = 1-hexadecanoyl-2-(4Z,7Z,10Z,13Z,16Z,19Z-docosahexaenoyl)-sn-glycero-3-phosphocholine + S-adenosyl-L-homocysteine + H(+) [RHEA:70771]
  1,2-di-(9Z,12Z-octadecadienoyl)-sn-glycero-3-phospho-N-methylethanolamine + S-adenosyl-L-methionine = 1,2-di-(9Z,12Z-octadecadienoyl)-sn-glycero-3-phospho-N,N-dimethylethanolamine + S-adenosyl-L-homocysteine + H(+) [RHEA:70743]
  1,2-di-(9Z-octadecenoyl)-sn-glycero-3-phosphoethanolamine + S-adenosyl-L-methionine = 1,2-di-(9Z-octadecenoyl)-sn-glycero-3-phospho-N-methylethanolamine + S-adenosyl-L-homocysteine + H(+) [RHEA:70619]
  1-hexadecanoyl-2-(4Z,7Z,10Z,13Z,16Z,19Z-docosahexaenoyl)-sn-glycero-3-phospho-N-methylethanolamine + S-adenosyl-L-methionine = 1-hexadecanoyl-2-(4Z,7Z,10Z,13Z,16Z,19Z-docosahexaenoyl)-sn-glycero-3-phospho-N,N-dimethylethanolamine + S-adenosyl-L-homocysteine + H(+) [RHEA:70767]
